Organism: Gallibacterium genomosp. 3. Proteins placed by automatic annotation (unreviewed entries).

Sub-pathway: formate from pyruvate
Step 1 of 1: formate C-acetyltransferase (EC 2.3.1.54). Genes: QV01_02580 (A0A1A7NSP4)
  formate + acetyl-CoA = pyruvate + CoA [RHEA:11844]

Pathway: pyruvate fermentation (fermentation) in Gallibacterium genomosp. 3.
